Organism: Beta vulgaris
Source: PlantRegMap (part 1 of 3)
Method: promoter scan with the factor's binding motif, no further support

Genes with the motif in their promoter (4860):
Bv2_038181z473, Bv2_032181z362, Bv4_095220_auco, Bv8_190250_nxyi, Bv6_127710_gepy, Bv3_060520_tfgd, Bv1_019720_npmu, Bv4_093350_amki, Bv5_124130_mofi, Bv8_185850_kohn, Bv5_111850_mjdg, Bv6_137600_fszp, Bv4_078610_pzrg, Bv2_039630_mana, Bv1_023110_zkrg, Bv1_008850_jwpc, Bv6_138140_wdaa, Bv6_151330_ydsf, Bv8_193100_qksz, Bv9_224230_hiet, Bv_001401z35, Bv6_137161z1835, Bv8_196590_wfxk, Bv1_008570_imwu, Bv3_052370_ykca,
Bv_021711z1584, Bv9_213860_xezo, Bv6_146030_nzhw, Bv2_025800_xwai, Bv_020731z1405, Bv4_085710_gdzh, Bv_004160_hgjn, Bv7_166980_inkn, Bv7_166010_ejnm, Bv4_081661z978, Bv_005740_sqai, Bv7_162480_yxqz, Bv9_208430_rxmp, Bv2_042390_fhgn, Bv1_020570_uqdr, Bv8_191860_nfed, Bv2_030340_aytr, Bv5_111840_kmcr, Bv1_022611z307, Bv4_087840_poed, Bv6_135990_ayre, Bv6_128890_gpxf, Bv6_155300_gcma, Bv9_208790_jwot, Bv2_041160_oudr,
Bv_004730_eymh, Bv3_069900_qzxi, Bv6_127310_ukmr, Bv8_197910_agya, Bv2_024760_izsa, Bv5_122840_ujmz, Bv1_023180_cadj, Bv7_172690_hhux, Bv8_198430_gxoc, Bv6_131000_xxzs, Bv8_189250_dxcj, Bv2_039540_ztqe, Bv6_131790_fzcc, Bv8_198730_khqq, Bv7_163401z2366, Bv6_152520_msnf, Bv1_000370_tgrr, Bv8_188411z2828, Bv4_082420_ktgz, Bv1_022380_cxem, Bv9_209800_ddmw, Bv5_111670_mcps, Bv7_180700_emck, Bv8_184680_hfws, Bv2_031450_gwfo,
Bv7_156790_fwwi, Bv5_122680_dsix, Bv5_123850_xjpt, Bv_000461z2, Bv_009900_htow, Bv8_193220_joia, Bv3_052640_ymhm, Bv8_196320_mwqt, Bv_011140_cxqc, Bv7_159420_rrma, Bv6_142000_efot, Bv_014981z503, Bv6_127870_crju, Bv4_094451z1215, Bv7_169530_xazr, Bv3_061920_ajwk, Bv5_106710_qqpe, Bv6_142110_tydt, Bv3_057220_eraa, Bv5_124710_ixzy, Bv_008210_nptc, Bv1_000750_meja, Bv2_029740_aeat, Bv2_033490_atjx, Bv5_098830_ywyo,
Bv2_028280_dphw, Bv3_051460_jamo, Bv6_151470_psmf, Bv1_022150_ricu, Bv6_144540_zaet, Bv_005691z171, Bv1_014411z214, Bv9_217880_qcod, Bv3_064280_yoer, Bv8_188050_ttuw, Bv6_154290_drgk, Bv6_146860_dqke, Bv_012580_yhnx, Bv3_060580_smcc, Bv5_119860_yrix, Bv_018641z983, Bv3_049250_daej, Bv2_024590_wdyc, Bv1_011261z77, Bv2_027490_wadz, Bv6_144150_cepx, Bv_002630_aukh, Bv1_020230_ssoy, Bv8_193850_jacx, Bv1_000400_zfic,
Bv8_197120_adyu, Bv4_083430_wfoh, Bv_013350_mahg, Bv2_029920_ptjc, Bv6_137920_ergn, Bv1_007550_oeip, Bv6_132290_otsn, Bv6_134970_tqkf, Bv3_060950_utta, Bv_001680_whrx, Bv5_101970_hwgj, Bv1_009850_tzeg, Bv_006990_wzoy, Bv2_047540_rcux, Bv8_197950_snpm, Bv5_116830_crhk, Bv1_022670_uijs, Bv7_166931z2533, Bv7_174680_swst, Bv6_154740_ypdy, Bv2_030110_kowj, Bv4_091660_khkp, Bv4_078380_khtg, Bv6_156381z2255, Bv8_201290_njja,
Bv6_147990_acmd, Bv1_009740_kqps, Bv5_126890_yxpg, Bv6_151810_npjt, Bv_009820_mrec, Bv3_067420_kppk, Bv9_208651z3168, Bv2_047160_rhjq, Bv5_126580_ykiy, Bv4_095070_rmpj, Bv6_144450_rxki, Bv6_155760_nysu, Bv_016411z593, Bv3_059670_ddmx, Bv3_047950_agpg, Bv2_042540_wkwn, Bv1_014950_imqx, Bv2_045020_rwza, Bv1_014310_hfig, Bv6_136110_trko, Bv6_141610_hscq, Bv5_100880_qdgj, Bv9_218470_rpxu, Bv9_220680_hqij, Bv5_105490_risf,
Bv2_036780_ywyi, Bv8_188310_mhzu, Bv9_214150_jqok, Bv1_018010_yhwc, Bv2_031090_zfid, Bv8_202200_dwet, Bv9_215880_hekq, Bv3_069650_mzde, Bv5_098980_okfk, Bv2_028160_fhoi, Bv5_098260_mokf, Bv2_032910_fdft, Bv3_049170_fzwg, Bv2_038040_xuej, Bv9_207541z3113, Bv6_156150_pmme, Bv7_168661z2577, Bv5_104930_erjn, Bv7_175770_ufry, Bv2_046350_woho, Bv4_084030_exhz, Bv4_084620_atms, Bv8_189380_sppc, Bv4_070820_kfdc, Bv9_210860_xydz,
Bv5_126750_qdaj, Bv3_056740_sqkd, Bv8_194500_gddo, Bv9_214360_uqro, Bv_003320_epdu, Bv6_134290_hykx, Bv7_173060_eepd, Bv4_084651z1039, Bv8_195000_zmad, Bv6_146090_kigr, Bv5_114620_racn, Bv1_021270_jkax, Bv6_156391z2257, Bv6_127320_cktt, Bv1_008430_dfrh, Bv2_035080_cuzk, Bv3_066650_zfyr, Bv7_180111z2680, Bv1_011990_zmku, Bv6_144490_upqk, Bv4_076360_jinw, Bv8_182150_ezjj, Bv9_217530_ukst, Bv_019361z1151, Bv1_008640_cmpp,
Bv_012860_ocpq, Bv7_167600_zstn, Bv2_047510_icgt, Bv6_137960_fwdt, Bv8_183390_mask, Bv6_130770_ktyo, Bv9_221000_fyok, Bv4_082680_wswa, Bv2_042460_ccuc, Bv_017270_kihr, Bv5_099580_toan, Bv2_043730_pcjc, Bv_002200_jshe, Bv_013010_rjyp, Bv1_023040_pajc, Bv8_199850_amys, Bv9_210570_scfh, Bv5_101150_qmjs, Bv1_000020_uojq, Bv6_144341z2057, Bv1_000900_djas, Bv6_137710_nyuw, Bv5_111560_tcwd, Bv4_083550_nnme, Bv2_034870_yutc,
Bv9_215840_yzfo, Bv6_129280_omem, Bv9_205020_phfn, Bv4_072870_hpjk, Bv4_078870_hrqu, Bv5_117370_zcej, Bv8_200860_anyg, Bv2_037321z432, Bv6_132950_zmxt, Bv7_175880_ndht, Bv4_089120_deet, Bv9_220830_qsmq, Bv1_013010_zomd, Bv7_160310_okcg, Bv2_047201z660, Bv2_043720_oenn, Bv3_049230_dano, Bv5_103900_psxa, Bv7_163650_kwmq, Bv5_099470_mzqp, Bv7_168470_ykph, Bv2_024530_papg, Bv3_053690_sscj, Bv4_091540_uamm, Bv3_062631z802,
Bv3_048900_hjga, Bv3_065610_ujad, Bv4_090180_zssg, Bv_005710_jack, Bv_006391z200, Bv_009281z280, Bv4_080910_dhjk, Bv2_045550_nano, Bv1_020470_exxy, Bv3_056830_trnf, Bv2_047230_rnfp, Bv_015191z508, Bv7_179411z2660, Bv7_167910_gpdi, Bv9_219910_ernf, Bv4_079810_xnzt, Bv8_189040_gauu, Bv2_045430_tsax, Bv3_049650_squo, Bv7_170520_ktic, Bv8_188890_ihjr, Bv_011520_xigp, Bv6_131100_fnux, Bv2_023440_jgxq, Bv6_143870_ocme,
Bv9_210870_ssgp, Bv4_078420_muni, Bv7_172570_ifcz, Bv3_063860_wxwc, Bv9_220710_ipdk, Bv5_114050_iqdr, Bv2_025070_iisn, Bv1_020450_gdnh, Bv9_220220_yhtg, Bv2_038060_wndf, Bv6_136020_dwjq, Bv4_091980_wamu, Bv5_117400_zxec, Bv_003460_phqp, Bv3_065730_tkwc, Bv1_015270_jcra, Bv4_087540_cmyi, Bv_018861z1015, Bv2_033750_mkyn, Bv3_055090_xdwj, Bv4_096120_faoj, Bv6_152030_xidh, Bv9_215870_iypd, Bv_015100_hcik, Bv_019041z1067,
Bv2_043200_faek, Bv3_059020_fpqp, Bv6_145520_kyfx, Bv_003930_gnkx, Bv3_070450_fmdw, Bv7_177600_wgxg, Bv8_199160_uneq, Bv1_000960_awoq, Bv9_213291z3292, Bv3_053200_drje, Bv9_220520_simc, Bv3_055500_scor, Bv8_190960_nnjy, Bv9_213770_ntpk, Bv_001250_pikf, Bv7_156710_xqwh, Bv2_047021z654, Bv8_186990_unrr, Bv5_126150_sxat, Bv7_159060_siqt, Bv9_209710_hnao, Bv9_224630_yqiq, Bv9_203020_ncgt, Bv6_142040_yakg, Bv5_110260_fctf,
Bv4_091190_pskp, Bv5_102730_momm, Bv5_107881z1402, Bv_035231z5045, Bv6_135420_pesy, Bv_009760_cjhc, Bv6_134580_hshe, Bv3_067140_ezij, Bv_011680_xzig, Bv8_182590_swpc, Bv5_125720_gtoi, Bv1_003620_emnh, Bv4_096771z1290, Bv7_171840_enmu, Bv9_210791z3245, Bv5_125740_enpz, Bv7_165030_ywhu, Bv4_080140_sifg, Bv_014491z473, Bv7_163330_nqgo, Bv9_223280_ytkg, Bv5_117650_edrm, Bv1_001700_ewhy, Bv6_139740_kmwq, Bv2_044660_iawq,
Bv4_073090_fahs, Bv6_132870_gxut, Bv7_163320_iifx, Bv8_199010_hfkh, Bv4_095010_mqht, Bv5_110670_yfki, Bv9_206500_zxkj, Bv1_014171z199, Bv2_040871z562, Bv8_183470_ajwa, Bv7_163130_oqmj, Bv8_198320_rdfa, Bv3_054270_rggk, Bv_014150_ihrm, Bv9_209141z3187, Bv9_202400_zncf, Bv5_100180_nyqp, Bv9_216510_zaxc, Bv6_142790_xjyu, Bv8_195630_hgwx, Bv1_017720_jmcm, Bv6_128860_xkkm, Bv3_067850_iocc, Bv3_061060_ycjd, Bv4_091130_ekaa,
Bv7_158980_yopt, Bv6_152640_uuoh, Bv5_109500_srsf, Bv_005870_zhpm, Bv_015080_aqrp, Bv9_220620_iazt, Bv8_187870_rmex, Bv_017791z852, Bv6_143781z2026, Bv3_068480_xqjo, Bv3_060970_xcos, Bv7_174490_mcjg, Bv6_133740_mcxc, Bv6_147950_mwjw, Bv4_084310_xcxr, Bv6_139860_mqpz, Bv1_009471z46, Bv2_034260_smsw, Bv7_164201z2404, Bv2_023400_qhyt, Bv6_155670_htfa, Bv2_039020_udfp, Bv2_025850_duek, Bv2_047310_jgyt, Bv9_203240_qoku,
Bv7_162470_ofmh, Bv7_179150_aspd, Bv9_202530_pifg, Bv6_132160_wznq, Bv6_155850_rdsf, Bv2_047080_roji, Bv1_012390_utfq, Bv2_042770_keka, Bv4_089620_fysn, Bv4_081860_gthj, Bv1_021910_cuwx, Bv4_079970_odui, Bv2_046090_mkhf, Bv1_021760_nnue, Bv2_034890_kdsc, Bv8_201131z2983, Bv2_035890_ooug, Bv1_014570_qdmm, Bv6_151230_wkkw, Bv1_003320_qfuz, Bv4_074020_rrhz, Bv4_090720_iskk, Bv6_130730_hurd, Bv7_157770_feai, Bv6_134400_sggj,
Bv7_172370_kdnc, Bv7_170800_cjmd, Bv7_174910_mfuu, Bv7_174110_npdh, Bv4_076751z950, Bv8_191610_dhfg, Bv4_093611z1179, Bv1_011820_edrr, Bv7_162000_sest, Bv1_012170_rqfh, Bv4_095891z1251, Bv1_003800_fwih, Bv3_048890_kccx, Bv9_222880_chyh, Bv3_055870_okgc, Bv5_104230_ukwr, Bv1_022720_extk, Bv5_112381z1566, Bv6_137720_kdtz, Bv9_212110_ezma, Bv1_003260_jsci, Bv8_189670_jukp, Bv5_113720_aecf, Bv3_070340_kzap, Bv_030871z3655,
Bv5_115950_xfzs, Bv9_225620_kyqd, Bv6_150410_uygz, Bv5_115160_pqjg, Bv3_057350_neza, Bv3_059460_eiqf, Bv5_120700_icio, Bv_009160_uptg, Bv3_058300_fite, Bv2_045370_ehrm, Bv1_004070_xhsz, Bv4_094670_rtzd, Bv5_106470_hwhs, Bv_036881z5711, Bv8_192800_rntx, Bv6_153350_waxo, Bv5_124471z1710, Bv5_101230_ugwa, Bv5_125320_knac, Bv9_225101z3349, Bv_007611z239, Bv2_030960_kagn, Bv4_084371z1025, Bv6_146420_arsa, Bv8_181390_yuyd,
Bv9_207011z3084, Bv7_177000_xkyq, Bv_011760_jswi, Bv7_178580_waxn, Bv1_015930_ddaa, Bv8_192010_zzqn, Bv9_220230_yqft, Bv_000700_esmt, Bv9_203660_eijp, Bv_000990_atgn, Bv9_221800_dcde, Bv2_027460_kaij, Bv1_000650_phuh, Bv8_188051z2819, Bv9_214460_hfux, Bv5_110221z1477, Bv6_142510_gxyp, Bv8_190460_kyrm, Bv6_156300_cokg, Bv6_148160_jeqr, Bv6_145550_jkxz, Bv3_065120_rrxd, Bv3_058790_scxc, Bv2_024100_nzjj, Bv2_042910_gxin,
Bv9_220100_ioks, Bv6_154450_agof, Bv5_124180_iorq, Bv3_069230_gakn, Bv2_043100_ehwi, Bv9_221600_fznw, Bv9_215920_khns, Bv3_048780_nasd, Bv5_103960_xemt, Bv5_118410_dzkm, Bv4_096600_hgpx, Bv2_037911z461, Bv4_083570_xuwn, Bv6_150330_twkm, Bv_007880_mscr, Bv3_066780_wqpk, Bv7_157300_nzga, Bv8_196070_ppwp, Bv2_038660_pzfa, Bv7_178770_mwgj, Bv6_128390_krzi, Bv7_162210_ifan, Bv_006050_rtxy, Bv8_185110_tyjs, Bv2_030811z352,
Bv6_137230_qwgj, Bv5_110020_fucg, Bv3_062630_rgcf, Bv5_100020_upzj, Bv1_021650_xkfr, Bv3_056650_pnaf, Bv1_006000_fsif, Bv4_084131z1018, Bv6_138940_rurs, Bv3_057580_apog, Bv9_210020_gwdj, Bv5_100420_qqwf, Bv6_144240_dmdm, Bv7_166220_cfri, Bv_022951z1831, Bv7_180490_qzij, Bv9_219230_nsuf, Bv6_153920_dhtc, Bv3_051390_sdqx, Bv8_182620_hwpt, Bv1_019540_deqm, Bv4_091260_sroh, Bv4_073570_nest, Bv6_145180_mzpr, Bv7_178180_woqd,
Bv7_161350_rpry, Bv9_205330_redy, Bv3_062400_tijf, Bv7_176550_uysx, Bv9_216520_nyzd, Bv5_105170_axfy, Bv2_045380_menm, Bv1_021750_dpmd, Bv5_111170_mjjj, Bv5_098950_yfjs, Bv9_213170_wnyw, Bv5_124160_nuqd, Bv8_183030_maze, Bv7_158450_zcog, Bv3_055710_cyxu, Bv3_065580_ihyi, Bv1_022870_gpco, Bv1_020950_rhpe, Bv7_168840_doqn, Bv8_192530_dshp, Bv7_175940_zzwg, Bv4_081200_rtsu, Bv4_076960_rneg, Bv2_023710_sjjc, Bv7_161030_qzxz,
Bv8_200070_fqcz, Bv_010680_tsww, Bv8_196261z2938, Bv2_036240_acqd, Bv5_120960_pdut, Bv1_008230_xjsc, Bv5_116320_fnoc, Bv2_036180_izat, Bv1_011570_dmja, Bv8_196840_quuj, Bv6_140290_joxm, Bv3_054580_wfcz, Bv6_130980_kapn, Bv7_169910_kqmk, Bv8_194200_tpei, Bv1_001670_oono, Bv5_112780_cemt, Bv3_068110_moeg, Bv_004560_rcsg, Bv9_212580_csmh, Bv3_066560_mwnw, Bv7_176720_zsid, Bv7_171910_jqex, Bv3_069921z900, Bv6_133560_aski,
Bv9_214110_qsgt, Bv2_040470_cnsk, Bv3_070070_tiec, Bv_015930_ijrr, Bv5_114040_knod, Bv6_129210_maqf, Bv1_001950_ekgh, Bv4_090020_kuon, Bv1_012950_cfmo, Bv2_039310_wyfu, Bv3_056810_urao, Bv6_154770_kcxz, Bv4_075800_ootz, Bv5_112961z1600, Bv4_073100_suti, Bv5_105670_xjgz, Bv6_148570_kipz, Bv_013221z414, Bv_000380_meew, Bv_034551z4817, Bv3_063600_ouny, Bv5_109641z1445, Bv_028721z3050, Bv2_035850_rqmn, Bv6_132670_fwuc,
Bv6_139681z1879, Bv_009360_kgam, Bv3_056330_aduh, Bv2_038910_zrkr, Bv7_157230_ayyt, Bv7_179670_wurk, Bv6_149040_dgrz, Bv4_090070_joou, Bv_006590_dsgf, Bv5_111200_catn, Bv3_069580_afim, Bv6_135530_srzn, Bv2_023460_yfhy, Bv1_013021z145, Bv3_066020_xjni, Bv5_123410_kmjw, Bv5_106000_uksz, Bv1_004040_gcto, Bv2_025210_soor, Bv3_055130_kmjt, Bv2_039410_kezg, Bv_015651z541, Bv5_115750_kuem, Bv8_183640_szyh, Bv9_208860_ygmw,
Bv9_222060_xejm, Bv4_073460_axik, Bv1_014730_kwxw, Bv1_001040_xizw, Bv4_084880_azij, Bv5_116860_caxr, Bv_003550_fneu, Bv6_130940_ksdm, Bv4_091780_tncr, Bv_004280_axqp, Bv3_056790_wkqi, Bv3_050180_qhag, Bv2_044510_uuyn, Bv8_191900_ootj, Bv7_161590_ncwj, Bv3_065320_qfrh, Bv6_144391z2061, Bv9_208870_ajdm, Bv7_163050_reum, Bv2_047120_gpmr, Bv6_135550_hnzj, Bv1_012771z126, Bv1_019770_eidj, Bv9_213720_wywd, Bv5_126420_ggit,
Bv3_062970_usen, Bv5_110700_hewd, Bv5_119100_ajxo, Bv6_152880_hnpq, Bv_036631z5602, Bv1_005970_qxpi, Bv8_195490_fzee, Bv3_058550_dcpe, Bv4_070920_sgef, Bv1_019380_gfqd, Bv_014500_mzfz, Bv6_143200_hyhq, Bv2_040950_jyxw, Bv4_086881z1092, Bv6_150950_dcji, Bv8_189480_coem, Bv3_058310_tdsd, Bv9_206170_reor, Bv4_085200_yzxa, Bv_003880_zunm, Bv_014860_fzod, Bv1_010530_prem, Bv7_174130_yqca, Bv4_083420_ncro, Bv3_054880_ugrx,
Bv6_130850_hfat, Bv9_221530_gqnm, Bv6_147110_njcr, Bv3_063800_quxt, Bv8_191600_erxz, Bv2_023600_mcpp, Bv7_159820_qmdc, Bv3_062230_cnqt, Bv3_064170_kood, Bv6_143480_pqxk, Bv4_073520_yxjd, Bv5_114340_qdqq, Bv1_017480_jotp, Bv5_117100_douh, Bv_005100_jhci, Bv6_138190_geph, Bv_017700_nsjh, Bv4_086180_naik, Bv5_109390_wygq, Bv9_210310_gmnk, Bv6_154910_akcu, Bv6_145000_eyzd, Bv9_212250_yotn, Bv8_186480_qpsh, Bv9_205051z3046,
Bv7_175030_gmuz, Bv2_047140_szjp, Bv2_034830_kcpo, Bv5_113750_cpri, Bv_016771z656, Bv7_164801z2440, Bv6_152090_ezmc, Bv7_158520_gjdd, Bv3_047990_hanw, Bv9_218110_tmow, Bv5_126951z1787, Bv6_142060_skpy, Bv6_148590_xhag, Bv2_025830_fmps, Bv4_096860_swtw, Bv6_137740_zrfe, Bv4_093260_perp, Bv3_067650_ithk, Bv8_187750_kimq, Bv5_100530_wiki, Bv3_064510_cuhj, Bv3_048590_ujmw, Bv7_161340_efaf, Bv5_103570_rjqt, Bv1_010930_taxq,
Bv_008640_qyxu, Bv4_079770_ttkx, Bv_032411z4078, Bv4_093601z1178, Bv_008390_rstm, Bv5_109330_prus, Bv2_035041z382, Bv4_076830_grmi, Bv6_128840_qhip, Bv4_093790_ksdc, Bv7_174210_fyxz, Bv6_150520_ksif, Bv5_097690_rjko, Bv7_172060_jids, Bv5_120640_tmyg, Bv8_195930_sasq, Bv1_005830_tcsw, Bv6_129780_wqcr, Bv6_147800_dzua, Bv5_114391z1625, Bv5_125550_idwy, Bv4_093530_tuje, Bv7_164021z2397, Bv7_176930_rkzw, Bv4_073540_qdge,
Bv3_068160_zufc, Bv5_100540_ujcz, Bv2_032181z361, Bv5_126590_gzne, Bv_008090_zzsu, Bv1_005010_qzjy, Bv3_050000_sanj, Bv5_109191z1436, Bv_013990_uhns, Bv_017271z743, Bv9_206990_njce, Bv8_188860_rcqn, Bv7_163340_wgfg, Bv8_193680_deuc, Bv6_145860_gcjr, Bv4_096070_gpem, Bv7_156950_myof, Bv3_048050_woko, Bv6_128220_hjig, Bv8_189010_mgok, Bv1_017250_hdez, Bv2_039800_fhkx, Bv9_203740_qpxp, Bv3_063140_rdum, Bv6_135590_xnqy,
Bv_006340_sqmq, Bv9_214690_sjah, Bv5_110911z1499, Bv5_106250_gkpo, Bv9_203640_uqiz, Bv_001540_qopd, Bv8_187620_qwia, Bv8_195100_fnni, Bv6_130920_frdf, Bv1_007180_tpth, Bv3_058480_taej, Bv5_126500_iwxz, Bv5_103210_piuk, Bv6_152280_prug, Bv3_053170_ppah, Bv8_191670_hekr, Bv6_143770_yjho, Bv7_162160_wscq, Bv_013170_zddm, Bv8_200700_oahp, Bv_008400_ipip, Bv6_142690_rfcx, Bv1_001080_nsyq, Bv1_015771z229, Bv3_061000_ookk,
Bv2_043380_fxrk, Bv1_023210_chuj, Bv8_198930_sohu, Bv2_026940_xryn, Bv6_137410_jqmj, Bv_004310_eiqd, Bv_004690_fakf, Bv6_144361z2060, Bv_003040_pjmh, Bv1_019120_yrhm, Bv1_003460_pfda, Bv3_052100_qpwu, Bv6_133070_mwkk, Bv8_183510_sjzp, Bv7_158090_fwpy, Bv3_048080_hfrw, Bv6_139970_woit, Bv4_097350_okyu, Bv2_043830_ritt, Bv_016141z562, Bv_008700_pomc, Bv8_191760_rhxh, Bv9_214850_kquh, Bv3_054160_ywua, Bv9_224020_ciyk,
Bv6_153330_nhhe, Bv_004970_akho, Bv1_002610_psps, Bv6_149590_azdf, Bv5_110060_trty, Bv7_171330_nfki, Bv3_065970_kmkf, Bv3_050840_cfum, Bv6_151590_ykpe, Bv1_001160_hqtc, Bv3_059060_hjgm, Bv3_070250_kusi, Bv2_030490_jgio, Bv3_066400_kpyc, Bv4_074090_xyoy, Bv7_174800_ekzq, Bv_037421z5965, Bv4_091880_qpdc, Bv2_046241z622, Bv_003531z109, Bv5_111401z1525, Bv3_063380_rotz, Bv4_081370_guih, Bv_009730_sjwa, Bv9_222920_gehj,
Bv3_069180_mejd, Bv7_174560_ynzf, Bv_007010_dwae, Bv7_177680_ufjh, Bv6_146410_rous, Bv4_083980_jjfz, Bv6_146480_hwgx, Bv4_096531z1279, Bv6_134280_knmk, Bv4_080040_qyih, Bv7_162320_ekje, Bv_004381z145, Bv1_021490_jkcz, Bv4_075700_szym, Bv_015020_azhi, Bv_033381z4444, Bv3_055231z698, Bv5_120480_xdko, Bv4_097330_idtg, Bv_013530_fgud, Bv6_129600_iugy, Bv9_220160_sgim, Bv3_068100_ykce, Bv2_039400_pzzu, Bv5_104600_ssrc,
Bv_003530_mngq, Bv3_062210_hmux, Bv6_140250_uuzg, Bv3_067590_npqs, Bv8_185390_yzry, Bv2_035810_fdtk, Bv_011080_rgnn, Bv3_053710_mjjp, Bv4_084160_hwqt, Bv7_166271z2510, Bv3_060850_uiro, Bv5_101520_duhj, Bv3_059130_oxug, Bv8_200030_pkyf, Bv8_199451z2948, Bv6_152270_pkgz, Bv2_041980_ptfz, Bv7_161450_dxky, Bv3_058990_amoc, Bv4_073910_eape, Bv9_219180_pfsg, Bv3_061420_fogp, Bv8_187740_rraa, Bv9_217550_pcux, Bv9_218190_sxzk,
Bv5_112631z1579, Bv6_152940_miai, Bv6_144341z2056, Bv5_107240_xkpa, Bv5_112270_xfym, Bv7_162100_nmor, Bv7_156560_ihot, Bv4_092340_smrf, Bv_003110_wnzs, Bv8_188280_zqur, Bv1_006360_yjut, Bv2_041510_zika, Bv2_027780_rcgr, Bv5_118130_rkdz, Bv3_067370_qota, Bv_003831z124, Bv2_046700_gdsp, Bv_032451z4088, Bv1_009980_fpdy, Bv3_055490_mxet, Bv8_200460_watq, Bv1_021350_xamm, Bv3_068740_fjaz, Bv2_044770_eawm, Bv6_155820_zgzy,
Bv3_062420_gzqa, Bv9_217610_gyhe, Bv6_155150_kmed, Bv9_222800_kttp, Bv1_011491z85, Bv_008520_xfex, Bv8_186650_iaui, Bv5_112180_ismz, Bv3_048740_xepe, Bv1_004770_yqhk, Bv_000940_idgw, Bv7_169650_xmjj, Bv2_037840_gint, Bv9_205430_jkwh, Bv_026431z2530, Bv9_222580_xiuj, Bv5_110571z1493, Bv7_165010_xnqo, Bv4_073220_ajwi, Bv7_171990_sxrm, Bv2_027950_jjqx, Bv9_215180_nrnk, Bv7_164730_jaer, Bv3_062010_gjrj, Bv1_011981z96,
Bv2_037461z436, Bv_000590_gead, Bv8_187350_jzap, Bv2_034300_dzwp, Bv8_198940_drws, Bv4_086101z1072, Bv5_107530_hokd, Bv4_077700_pxuq, Bv1_007770_ztcd, Bv_011270_zzsy, Bv4_083031z995, Bv_022641z1768, Bv7_166290_surq, Bv1_003300_gwyi, Bv3_057370_xjwp, Bv5_115030_cuzd, Bv5_114291z1621, Bv6_145590_kxwu, Bv2_026870_uzkd, Bv6_138961z1863, Bv_012720_jksw, Bv7_167040_cuga, Bv3_059920_wfuy, Bv9_203520_yopo, Bv3_062930_cdpp,
Bv1_000190_ckiq, Bv9_210490_iygj, Bv4_080610_durg, Bv2_025990_gnmo, Bv8_181190_fjfh, Bv5_114950_sqxa, Bv2_027430_gizd, Bv2_040970_gzpi, Bv4_095970_gqwc, Bv3_062510_jyce, Bv_009061z275, Bv_016441z608, Bv3_060280_umsq, Bv_008990_sxxw, Bv6_132190_arso, Bv_015520_omkz, Bv1_018480_fjgi, Bv_001420_prpq, Bv9_214210_tnhh, Bv8_188780_qhoq, Bv6_153700_qttn, Bv5_122730_rzjg, Bv3_060840_gszt, Bv9_210510_hxxh, Bv8_184010_xtax,
Bv7_163380_gpwg, Bv2_028510_dhdw, Bv4_094041z1194, Bv4_097500_hjzm, Bv_018030_zeak, Bv4_090740_qcjc, Bv8_189260_ahgc, Bv1_015020_qzgy, Bv2_045890_gefx, Bv5_123290_kpdp, Bv6_134110_ricx, Bv3_058830_sykn, Bv1_019960_nucf, Bv9_208820_amyc, Bv2_047130_donr, Bv8_185310_ctst, Bv2_037871z457, Bv2_024420_irxs, Bv5_109120_dxzt, Bv7_162150_nzmn, Bv2_040040_pgrz, Bv5_122180_aeeg, Bv5_110881z1498, Bv9_210710_onxk, Bv5_123890_gazh,
Bv9_216390_ahqj, Bv4_073580_ouff, Bv9_208590_puum, Bv_029661z3317, Bv2_028230_aukd, Bv3_069921z902, Bv2_042440_gmek, Bv7_158150_qtep, Bv6_131780_uxzh, Bv4_087701z1122, Bv_016910_kddk, Bv5_110191z1476, Bv4_072730_fagd, Bv7_172710_qhei, Bv5_110850_dwmn, Bv9_222660_ernx, Bv5_123680_hopz, Bv6_143930_kewg, Bv2_023900_enhj, Bv1_002440_uhsd, Bv8_187970_taqm, Bv1_021600_huds, Bv7_165040_demy, Bv8_187900_xsch, Bv4_085600_mmph,
Bv7_177381z2623, Bv2_033990_qtwy, Bv7_160690_rokt, Bv_003020_kzox, Bv4_085210_heme, Bv3_062940_apef, Bv5_124280_oiuf, Bv8_186310_fyan, Bv5_117410_rmcf, Bv4_073990_ompo, Bv1_021780_heut, Bv9_218290_uayk, Bv6_147580_ytwk, Bv6_143150_yadq, Bv3_051320_dudg, Bv2_035620_ttnz, Bv2_032650_wwti, Bv3_059940_hmgk, Bv7_160740_shwg, Bv6_136190_cygi, Bv_016791z659, Bv2_043240_aada, Bv5_099320_joxn, Bv2_037360_oath, Bv2_034610_isod,
Bv8_197020_xjqd, Bv7_159360_hmnn, Bv8_192110_ydxo, Bv2_043550_pccg, Bv3_049080_irpn, Bv9_214290_cnuf, Bv2_037540_rutq, Bv9_203490_sfsf, Bv4_071600_dqtd, Bv8_195440_xpka, Bv5_110990_qtug, Bv4_095810_ippo, Bv5_112051z1554, Bv9_212610_ireq, Bv8_188410_auwu, Bv2_041340_gshh, Bv9_212600_mjnu, Bv8_188900_kgzg, Bv1_001870_ncwg, Bv6_137450_pjpp, Bv4_080331z964, Bv3_059510_yhoo, Bv_010891z339, Bv6_129400_oosy, Bv4_080850_jcsy,
Bv9_217390_nzak, Bv7_160640_sdkg, Bv2_039551z524, Bv4_095091z1231, Bv2_033530_uyts, Bv2_041130_zfah, Bv9_206560_rgug, Bv1_016460_rokx, Bv8_189390_swrs, Bv5_098940_cjzq, Bv6_128480_kgcj, Bv1_008530_izkx, Bv5_123370_phyi, Bv6_136640_neut, Bv6_135640_axyg, Bv7_176150_dhtu, Bv5_114730_frjf, Bv6_145940_kddw, Bv_009050_sgpu, Bv9_202880_iiwa, Bv1_013021z144, Bv7_177700_dygi, Bv5_119750_swpa, Bv2_045340_wztg, Bv6_135470_ofdn,
Bv6_155960_acmt, Bv2_024370_yhkc, Bv2_026600_qqgg, Bv_038861z6601, Bv_016150_fyku, Bv5_111991z1550, Bv2_043750_dfpy, Bv8_185610_gffg, Bv2_038240_kdso, Bv2_037470_ridj, Bv3_055730_whjh, Bv8_188820_pifa, Bv5_109471z1443, Bv3_056510_xqqt, Bv6_134360_tyde, Bv4_082760_qpem, Bv3_058920_udry, Bv_031711z3884, Bv5_098390_xymw, Bv6_144211z2047, Bv_003730_pwqa, Bv6_155110_kjnz, Bv1_001570_qucw, Bv8_196130_qeeq, Bv1_022300_sgyf,
Bv6_141601z1935, Bv_030190_uwdg, Bv4_094040_fifa, Bv_007480_aapr, Bv5_104090_tfcp, Bv6_133620_xjip, Bv4_075570_aitz, Bv1_019010_rtss, Bv9_207300_sihu, Bv7_174140_manw, Bv5_125900_azip, Bv_001370_wxdy, Bv1_002330_huch, Bv2_037421z434, Bv8_198040_icon, Bv_014210_ycea, Bv8_194470_hcmr, Bv5_112781z1591, Bv6_156391z2256, Bv_040781z7574, Bv9_202860_gwaj, Bv5_115210_uetg, Bv6_144131z2039, Bv2_039600_zcjt, Bv6_147680_ottg,
Bv2_029810_ytgo, Bv3_061960_nssa, Bv1_013730_euwx, Bv7_158070_naqm, Bv8_186311z2740, Bv2_039640_mdfo, Bv7_180680_krdf, Bv7_168810_genp, Bv6_142210_nhoz, Bv3_057710_twnj, Bv6_146460_kekr, Bv7_172590_rgyi, Bv7_165511z2469, Bv4_080810_pagz, Bv6_131830_sjdh, Bv6_148230_nsuc, Bv3_059680_euso, Bv2_034650_iitw, Bv_018430_yhwk, Bv5_127000_cxrg, Bv1_008670_jmpr, Bv9_206470_xukw, Bv6_128680_pjam, Bv9_216790_nkua, Bv_013420_shis,
Bv6_131310_dwhx, Bv9_212140_cqpp, Bv5_107881z1405, Bv7_168330_mcdr, Bv_023221z1884, Bv9_224760_udzk, Bv1_007600_pdws, Bv2_045200_qksd, Bv6_138390_aijq, Bv2_033730_mkzi, Bv8_186240_gpna, Bv2_035210_phpx, Bv5_111820_qxws, Bv5_125520_rzqg, Bv_005050_frcw, Bv4_080780_qtpu, Bv1_002020_guiy, Bv6_128361z1799, Bv7_165051z2453, Bv2_030310_xfcj, Bv9_212590_qxzj, Bv5_122170_wnyp, Bv_009420_cuzo, Bv1_022881z316, Bv8_181640_agnq,
Bv9_207310_dnmp, Bv6_137891z1842, Bv_004190_wrfo, Bv2_045740_qaam, Bv8_192490_aptk, Bv5_124740_pxph, Bv5_110270_oihz, Bv_009831z306, Bv8_189600_iupj, Bv6_133980_xqzw, Bv6_129270_dker, Bv7_163800_ayga, Bv2_025220_duts, Bv_024901z2233, Bv6_149510_jsod, Bv4_079960_txhj, Bv3_065780_mnyg, Bv5_115740_usof, Bv2_041230_cqco, Bv7_164250_pmiw, Bv2_043760_nhgm, Bv3_062190_ufco, Bv9_205090_yiyu, Bv5_099370_fxzj, Bv5_108840_fzjz,
Bv3_054000_tzah, Bv1_002340_fhcr, Bv2_036330_gkdt, Bv1_000620_ochx, Bv9_214490_ofji, Bv8_187191z2762, Bv7_158370_ujkw, Bv7_164000_fgsn, Bv6_129560_zenr, Bv5_105300_swfp, Bv7_169770_oqer, Bv5_105810_pzez, Bv8_189610_gzmf, Bv3_065880_ayxe, Bv2_037471z439, Bv7_163200_eihj, Bv1_014700_mqeu, Bv1_001340_qdto, Bv1_018460_cjga, Bv6_154650_swfr, Bv6_150510_oyfw, Bv8_181440_dgqf, Bv3_057681z732, Bv7_159940_yqef, Bv4_087380_hmum,
Bv4_079320_gsmr, Bv5_100750_ethq, Bv2_035350_gdzn, Bv2_045700_thdn, Bv6_137200_egky, Bv_015320_qaxr, Bv6_128580_nrgg, Bv5_108510_yagc, Bv2_028740_ohir, Bv8_193290_shhq, Bv8_192440_wzrq, Bv6_143460_onff, Bv4_096751z1289, Bv8_199090_ahkq, Bv5_111970_uggh, Bv7_162170_cqnr, Bv5_099130_kooy, Bv1_003210_psht, Bv8_187980_dmti, Bv2_044810_uynu, Bv2_046380_tadx, Bv1_020380_wxuy, Bv2_045971z610, Bv5_117160_ufxu, Bv3_068981z870,
Bv8_198220_hrfx, Bv1_021741z287, Bv3_052840_eaiz, Bv6_148841z2176, Bv9_220990_ehth, Bv_019061z1076, Bv6_155410_icyz, Bv9_204050_pqhg, Bv6_142090_tskf, Bv8_181040_gqru, Bv7_163290_rdjn, Bv6_130370_nohx, Bv_013521z425, Bv_012240_wreh, Bv8_186040_icfy, Bv5_107610_zwhi, Bv6_133410_xgwd, Bv4_077830_epmy, Bv6_141220_oede, Bv9_213230_caoj, Bv9_219260_cmyy, Bv6_145660_xctm, Bv4_088470_xzhw, Bv8_187351z2772, Bv6_135760_diwe,
Bv_006881z212, Bv5_105611z1361, Bv8_196750_hqcg, Bv5_112900_oxcr, Bv5_112381z1567, Bv_031121z3727, Bv5_105090_pkzd, Bv1_018940_sjgx, Bv6_128050_wyot, Bv_009870_fkkk, Bv1_011110_prwz, Bv5_100980_phjs, Bv8_200750_cpfn, Bv_004320_zkch, Bv3_061900_zdmx, Bv6_140560_cgzw, Bv4_084020_decz, Bv4_094680_odkh, Bv1_002970_spiz, Bv1_009390_drmw, Bv5_113690_sang, Bv9_218970_rkaa, Bv4_074460_punp, Bv7_167290_qjdn, Bv4_078800_gnnn,
Bv4_096740_puhw, Bv2_025030_okps, Bv8_201580_ruit, Bv5_104591z1351, Bv2_036660_iafm, Bv8_187190_wiuw, Bv8_187880_ztwo, Bv6_142300_uwjy, Bv7_157540_nnye, Bv4_093920_tuew, Bv3_066820_xscu, Bv6_145640_esdg, Bv1_013081z150, Bv4_091200_wfaa, Bv7_163880_yqqm, Bv8_189330_qdfi, Bv3_051180_ookz, Bv8_185430_exsc, Bv6_147540_qxmu, Bv7_158990_ywag, Bv3_056900_ipjm, Bv4_076150_mycw, Bv6_132550_qnan, Bv5_108720_xjms, Bv7_158000_okid,
Bv9_205700_rggr, Bv4_093210_pakc, Bv6_140550_ruoa, Bv5_102680_dnds, Bv8_198300_kocx, Bv6_129790_utgs, Bv5_110920_ctjf, Bv3_048400_qyhk, Bv1_005690_hemo, Bv3_069990_sghj, Bv6_143140_qkzn, Bv8_191430_whqh, Bv8_197250_xooq, Bv1_015141z222, Bv3_061980_rdca, Bv2_033380_nnpz, Bv2_038241z480, Bv6_134440_odhw, Bv9_220080_zyoj, Bv4_093220_xpmn, Bv4_088320_fwja, Bv7_178650_gnha, Bv6_148950_icnt, Bv5_104350_qhpn, Bv_013250_pgya,
Bv5_102390_jfkf, Bv_013640_epzh, Bv7_170220_amey, Bv8_196170_eqiw, Bv5_104500_snij, Bv7_172010_shku, Bv2_040250_myss, Bv_003990_rwzr, Bv8_188240_hajk, Bv7_167740_pdhw, Bv4_085580_hsny, Bv3_064540_zkcn, Bv6_138900_euqh, Bv9_202440_tnoz, Bv_002950_rknt, Bv9_204290_mdwz, Bv4_081340_wqcg, Bv3_065030_iaje, Bv9_225500_xmmp, Bv5_107390_ojrp, Bv6_144940_exrc, Bv7_177760_timw, Bv8_194320_yard, Bv9_208861z3179, Bv_023251z1895,
Bv9_214600_itiq, Bv1_010420_fjux, Bv9_203930_krxw, Bv6_155640_srmf, Bv3_067751z845, Bv8_202150_rqoa, Bv_014720_pzck, Bv8_192120_gcrt, Bv7_177910_cdct, Bv3_070040_znwj, Bv6_151310_dsnf, Bv9_212870_dqdz, Bv7_162250_pymu, Bv5_122850_jkmd, Bv4_075670_dshs, Bv3_069140_cxzq, Bv6_153230_exha, Bv4_089431z1133, Bv1_011340_dsoj, Bv4_093760_qhwn, Bv8_194490_ktww, Bv1_009900_hghx, Bv1_007030_ymaw, Bv2_035310_dqes, Bv_010731z331,
Bv5_118970_rarm, Bv5_100800_ijme, Bv9_211210_ooqk, Bv4_091090_rtak, Bv_000790_ezhe, Bv9_225491z3366, Bv7_169180_qacg, Bv4_072290_pyiq, Bv9_210720_afwa, Bv7_159150_iwuo, Bv5_117530_sxmu, Bv9_210610_uhgo, Bv4_081330_jesw, Bv6_153360_huwe, Bv5_117740_dzme, Bv5_114140_yfoj, Bv6_132530_edyz, Bv4_088670_fasm, Bv4_086670_khde, Bv7_162280_mrdh, Bv5_098400_xfou, Bv1_001370_pzpo, Bv1_013550_fjqs, Bv4_082590_titd, Bv7_179420_guqq,
Bv9_205080_mneh, Bv2_024720_cdsm, Bv5_123440_okkk, Bv_000470_dyzk, Bv7_175220_jpyt, Bv4_072280_rasg, Bv3_055960_ergr, Bv7_180581z2694, Bv7_168880_agpd, Bv8_196660_ikud, Bv3_066830_mmdz, Bv_042831z9013, Bv1_007480_zqgd, Bv8_196340_onrf, Bv4_095550_mzta, Bv7_174030_anqs, Bv4_084311z1023, Bv2_037170_kqeg, Bv6_143110_pgda, Bv3_062660_ecfo, Bv9_219920_aoqn, Bv1_023120_ogut, Bv6_147960_icjh, Bv6_143730_mggd, Bv6_131920_ekns,
Bv6_139560_cpeu, Bv7_160280_pcwa, Bv_010500_ezda, Bv_036481z5567, Bv9_202350_auyx, Bv1_009280_prai, Bv_005080_gtsd, Bv6_129880_fskg, Bv1_017030_kxfa, Bv5_113170_eddh, Bv8_183820_jjwo, Bv3_066690_jmmc, Bv3_056270_wimf, Bv2_025010_tuoc, Bv_042001z8305, Bv_010190_geqh, Bv4_084660_swcq, Bv5_112870_fxjx, Bv4_090580_giwg, Bv6_145680_hque, Bv5_123950_ikkp, Bv9_216850_caeq, Bv6_130230_uacs, Bv2_040960_aijf, Bv6_137950_sedp,
Bv8_197040_ozas, Bv_005010_ucey, Bv_009480_cuqt, Bv9_204550_yzfs, Bv4_076250_qyyp, Bv1_008011z29, Bv7_165990_zitp, Bv8_199841z2950, Bv9_216190_tegt, Bv6_144620_pima, Bv6_127370_cwir, Bv6_141230_nfzd, Bv7_162800_ynwe, Bv5_119280_uxzc, Bv8_200490_yunz, Bv3_065860_setq, Bv8_200340_keeq, Bv5_111160_spru, Bv5_122450_wzqi, Bv2_047680_gdsx, Bv2_036960_kenr, Bv5_103700_arzr, Bv7_177930_dhte, Bv9_218040_umxe, Bv1_011880_nour,
Bv2_033070_srop, Bv7_165890_mzaa, Bv8_185010_gksh, Bv8_185220_npsn, Bv4_081520_xada, Bv8_185290_ppks, Bv4_079370_pehp, Bv1_004160_csgi, Bv4_089510_qnry, Bv6_137900_nerc, Bv2_040370_dcmm, Bv9_211010_cmxy, Bv7_160120_qkst, Bv1_014270_zory, Bv5_103270_xkuj, Bv_012130_hnqh, Bv5_117570_mdxg, Bv5_104280_znkk, Bv1_015450_mgjn, Bv9_222130_rhud, Bv8_196670_ezcs, Bv7_170510_utke, Bv3_048320_pcep, Bv6_152080_qhfm, Bv9_212231z3271

Regulon: Bv5_117160_ufxu targets
